Organism: Prunus yedoensis var. nudiflora. Proteins placed by automatic annotation (unreviewed entries).

Sub-pathway: protein N(6)-(lipoyl)lysine from octanoyl-[acyl-carrier-protein]
Step 2 of 2: lipoyl synthase (EC 2.8.1.8). Genes: Pyn_23355 (A0A314UQG3), LIP1P (Pyn_18123, A0A314Y393), Pyn_13531 (A0A314YM81), Pyn_22431 (A0A314ZCS3)
  [[Fe-S] cluster scaffold protein carrying a second [4Fe-4S](2+) cluster] + N(6)-octanoyl-L-lysyl-[protein] + 2 oxidized [2Fe-2S]-[ferredoxin] + 2 S-adenosyl-L-methionine + 4 H(+) = [[Fe-S] cluster scaffold protein] + N(6)-[(R)-dihydrolipoyl]-L-lysyl-[protein] + 4 Fe(3+) + 2 hydrogen sulfide + 2 5'-deoxyadenosine + 2 L-methionine + 2 reduced [2Fe-2S]-[ferredoxin] [RHEA:16585]

Not placed at a step:
Other members. Genes: Pyn_23456 (A0A314U9H0), Pyn_23461 (A0A314UB59), Pyn_29357 (A0A314YTY2)

Pathway: protein lipoylation via endogenous pathway (protein modification) in Prunus yedoensis var. nudiflora.
